ZNF175
Organism: Homo sapiens
Evidence: text mining, prediction, high-throughput screens or automatic expansion of pathway diagrams; not curated as such by hand
Identifier: Q9Y473
Protein name: Zinc finger protein 175

Text-mined or predicted regulation:
Transcription factors without a cited paper, each regulates transcription of ZNF175: BHLHE40, CEBPB, EP300, FOSL2, FOXA2, HDAC2, HEY1, HNF4A, HNF4G, JUND, MAFF, MAFK, RXRA, SP1, SRF, TAF1, TBP, TCF4, USF1, USF2 [ENCODE-distal]; CEBPA, FOS, FOXP1, GATA2, GATA3, SPI1, TAL1, TFAP2C, ZNF263 [PAZAR, DoRothEA confidence D]; CTCF, FOXA1 [ENCODE-distal, PAZAR, DoRothEA confidence D]; ZNF274 [ReMap, DoRothEA confidence D]